# Zfp318
Organism: Rattus norvegicus (translated from human by orthology)
Evidence: text mining, prediction, high-throughput screens or automatic expansion of pathway diagrams; not curated as such by hand
Identifier: F1M0H0

Text-mined or predicted regulation:
E2f4 regulates transcription of Zfp318 [HTRIdb, PAZAR, DoRothEA confidence D; PMID 17531812]
Runx1 regulates transcription of Zfp318 [PAZAR, DoRothEA confidence D; PMID 20019798]
Transcription factors without a cited paper, each regulates transcription of Zfp318: A0A8I5ZMQ8 [ARACNe-GTEx, PAZAR, DoRothEA confidence D]; A0A8I6AKC1, A6HIJ2, A6K0R2, Zfp644 [ReMap, DoRothEA confidence D]; Egr1, Esr1, Ets1, Fos, Foxa1, Gata3, Mitf, Spi1 [PAZAR, DoRothEA confidence D]; Tfap2c [HOCOMOCO, PAZAR, DoRothEA confidence C]